Organism: Mus musculus
Source: Rat Genome Database Pathway Ontology annotations
Evidence codes: ISO sequence orthology

Genes annotated directly: ISO from SMPDB (17):
Gfpt1 Renbp Nanp Pgm3 Gnpnat1 Cmas Gne Chit1 Npl Amdhd2 Hk1 Uap1 Nans Nagk Slc17a5 Hexa Gnpda1

Pathway: Tay-Sachs disease pathway
There are several forms of Tay-Sachs disease resulting from mutations in the lysosomal hexosaminidase A enzyme. The accumulation of gangliosides in nerve cells leads to loss of mental and physical abilities, neurodegeneration and eventually death.
Identifier: PW:0001631
Synonyms: hexosaminidase A deficiency pathway
Parent terms: is a brain disease pathway; is a nervous system lysosomal storage disease pathway
